A KEGG organism pathway
Organism: Crocosphaera subtropica (Prokaryotes > Bacteria > Cyanobacteriota > Crocosphaera)
Genes are placed on KEGG's reference pathway by orthology. The organism may not use every step.

## Reaction sequence 1
1) GTP => Formamidopyrimidine nucleoside triphosphate. GTP + H2O <=> Formamidopyrimidine nucleoside triphosphate (R00428, EC 3.5.4.16). Catalysed by GTP cyclohydrolase IA: folE2 (cce_1501), folE1 (cce_3935).
2) Formamidopyrimidine nucleoside triphosphate => 2,5-Diaminopyrimidine nucleoside triphosphate. Formamidopyrimidine nucleoside triphosphate + H2O <=> 2,5-Diaminopyrimidine nucleoside triphosphate + Formate (R05046, EC 3.5.4.16). Catalysed by GTP cyclohydrolase IA: folE2, folE1.
3) 2,5-Diaminopyrimidine nucleoside triphosphate <=> 2,5-Diamino-6-(5'-triphosphoryl-3',4'-trihydroxy-2'-oxopentyl)-amino-4-oxopyrimidine (R05048, EC 3.5.4.16). Catalysed by GTP cyclohydrolase IA: folE2, folE1.
4) 2,5-Diamino-6-(5'-triphosphoryl-3',4'-trihydroxy-2'-oxopentyl)-amino-4-oxopyrimidine => 7,8-Dihydroneopterin 3'-triphosphate. 7,8-Dihydroneopterin 3'-triphosphate + H2O <=> 2,5-Diamino-6-(5'-triphosphoryl-3',4'-trihydroxy-2'-oxopentyl)-amino-4-oxopyrimidine (R04639, EC 3.5.4.16). Catalysed by GTP cyclohydrolase IA: folE2, folE1.
5) 7,8-Dihydroneopterin 3'-triphosphate => 6-Carboxy-5,6,7,8-tetrahydropterin. 7,8-Dihydroneopterin 3'-triphosphate + H2O <=> 6-Carboxy-5,6,7,8-tetrahydropterin + Acetaldehyde + Triphosphate (R09959, EC 4.1.2.50). Catalysed by 6-pyruvoyltetrahydropterin/6-carboxytetrahydropterin synthase: ptpS (cce_0493), cce_2115.
6) 6-Carboxy-5,6,7,8-tetrahydropterin => 7-Carboxy-7-carbaguanine. 6-Carboxy-5,6,7,8-tetrahydropterin <=> 7-Carboxy-7-carbaguanine + Ammonia (R10002, EC 4.3.99.3). Catalysed by 7-carboxy-7-deazaguanine synthase: cce_1008.
7) 7-Carboxy-7-carbaguanine => 7-Cyano-7-carbaguanine. 2 ATP + Ammonia + 7-Carboxy-7-carbaguanine <=> 2 AMP + 2 Diphosphate + 7-Cyano-7-carbaguanine (R09978, EC 6.3.4.20). Catalysed by 7-cyano-7-deazaguanine synthase: exsB (cce_1379).
8) 7-Cyano-7-carbaguanine => 7-Aminomethyl-7-carbaguanine. 7-Aminomethyl-7-carbaguanine + 2 NADP+ <=> 7-Cyano-7-carbaguanine + 2 NADPH + 2 H+ (R07605, EC 1.7.1.13). Catalysed by 7-cyano-7-deazaguanine reductase: cce_3326.

## Reaction sequence 2
1) GTP => (8S)-3',8-Cyclo-7,8-dihydroguanosine 5'-triphosphate. GTP + S-Adenosyl-L-methionine + Reduced acceptor <=> (8S)-3',8-Cyclo-7,8-dihydroguanosine 5'-triphosphate + 5'-Deoxyadenosine + L-Methionine + Acceptor (R09394, EC 4.1.99.22). Catalysed by GTP 3',8-cyclase: moaA (cce_1902).
2) (8S)-3',8-Cyclo-7,8-dihydroguanosine 5'-triphosphate => Precursor Z. (8S)-3',8-Cyclo-7,8-dihydroguanosine 5'-triphosphate + H2O <=> Precursor Z + Diphosphate (R11372, EC 4.6.1.17). Catalysed by cyclic pyranopterin monophosphate synthase: moaC1 (cce_3681).
3) Precursor Z => Molybdopterin. Precursor Z + 2 Thiocarboxy-[sulfur-carrier protein] <=> Molybdopterin + 2 Sulfur-carrier protein (R09395, EC 2.8.1.12). Catalysed by molybdopterin synthase catalytic subunit: moaE (cce_0706).
4) Molybdopterin => Adenylated molybdopterin. ATP + Molybdopterin <=> Diphosphate + Adenylated molybdopterin (R09726, EC 2.7.7.75). Catalysed by molybdopterin adenylyltransferase: moaB2 (cce_1598), moaB1 (cce_4837).
5) Adenylated molybdopterin => Molybdoenzyme molybdenum cofactor. Adenylated molybdopterin + Molybdate <=> Molybdoenzyme molybdenum cofactor + AMP + H2O (R09735, EC 2.10.1.1). Catalysed by molybdopterin molybdotransferase: cce_4198.

## Reaction sequence 3 (genes listed for only part of it)
1) GTP => Formamidopyrimidine nucleoside triphosphate. Reaction R00428 (folE2, folE1), as in step 1 of reaction sequence 1.
2) Formamidopyrimidine nucleoside triphosphate => 2,5-Diaminopyrimidine nucleoside triphosphate. Reaction R05046 (folE2, folE1), as in step 2 of reaction sequence 1.
3) 2,5-Diaminopyrimidine nucleoside triphosphate => 2,5-Diamino-6-(5'-triphosphoryl-3',4'-trihydroxy-2'-oxopentyl)-amino-4-oxopyrimidine. Reaction R05048 (folE2, folE1), as in step 3 of reaction sequence 1.
4) 2,5-Diamino-6-(5'-triphosphoryl-3',4'-trihydroxy-2'-oxopentyl)-amino-4-oxopyrimidine => 7,8-Dihydroneopterin 3'-triphosphate. Reaction R04639 (folE2, folE1), as in step 4 of reaction sequence 1.
5) 7,8-Dihydroneopterin 3'-triphosphate => Dihydroneopterin phosphate. Reaction R04638. No gene is listed for this step.
6) Dihydroneopterin phosphate => 7,8-Dihydroneopterin. Reaction R04621. No gene is listed for this step.
  Alternative to steps 5-6: 7,8-Dihydroneopterin 3'-triphosphate => 7,8-Dihydroneopterin. 7,8-Dihydroneopterin 3'-triphosphate + 3 H2O <=> 7,8-Dihydroneopterin + 3 Orthophosphate (R04620, EC 3.1.3.1). Catalysed by alkaline phosphatase: cce_3493; alkaline phosphatase D: cce_3495, phoD (cce_4374).
7) 7,8-Dihydroneopterin => 6-(Hydroxymethyl)-7,8-dihydropterin. 7,8-Dihydroneopterin <=> Glycolaldehyde + 6-(Hydroxymethyl)-7,8-dihydropterin (R03504, EC 4.1.2.25). Catalysed by 7,8-dihydroneopterin aldolase/epimerase/oxygenase: folB (cce_4420).
8) 6-(Hydroxymethyl)-7,8-dihydropterin => 6-Hydroxymethyl-7,8-dihydropterin diphosphate. ATP + 6-(Hydroxymethyl)-7,8-dihydropterin <=> AMP + 6-Hydroxymethyl-7,8-dihydropterin diphosphate (R03503, EC 2.7.6.3). Catalysed by 2-amino-4-hydroxy-6-hydroxymethyldihydropteridine diphosphokinase: folK (cce_2591).
9) From the product of step 7: 6-(Hydroxymethyl)-7,8-dihydropterin => Dihydropteroate. 6-(Hydroxymethyl)-7,8-dihydropterin + 4-Aminobenzoate <=> Dihydropteroate + H2O (R03066, EC 2.5.1.15). Catalysed by dihydropteroate synthase: folP (cce_4305).
10) From the product of step 8: 6-Hydroxymethyl-7,8-dihydropterin diphosphate => Dihydropteroate. 6-Hydroxymethyl-7,8-dihydropterin diphosphate + 4-Aminobenzoate <=> Diphosphate + Dihydropteroate (R03067, EC 2.5.1.15). Catalysed by dihydropteroate synthase: folP.
11) Dihydropteroate => Dihydrofolate. ATP + Dihydropteroate + L-Glutamate <=> ADP + Orthophosphate + Dihydrofolate (R02237, EC 6.3.2.12, 6.3.2.17). Catalysed by dihydrofolate synthase / folylpolyglutamate synthase: folC (cce_4130).
12) Dihydrofolate <=> Tetrahydrofolate. Reaction R00936 or R00939. No gene is listed for this step.

## Further reactions
  GTP => 2,5-Diamino-6-(5-phospho-D-ribosylamino)pyrimidin-4(3H)-one. GTP + 4 H2O <=> Formate + 2,5-Diamino-6-(5-phospho-D-ribosylamino)pyrimidin-4(3H)-one + 2 Orthophosphate (R00425, EC 3.5.4.25). Catalysed by 3,4-dihydroxy 2-butanone 4-phosphate synthase / GTP cyclohydrolase II: ribA (cce_1078).
  7,8-Dihydroneopterin 3'-triphosphate => 6-Pyruvoyltetrahydropterin. 7,8-Dihydroneopterin 3'-triphosphate <=> 6-Pyruvoyltetrahydropterin + Triphosphate (R04286, EC 4.2.3.12). Catalysed by 6-pyruvoyltetrahydropterin/6-carboxytetrahydropterin synthase: ptpS, cce_2115.
  7,8-Dihydroneopterin => 7,8-Dihydroxanthopterin. 7,8-Dihydroneopterin + Oxygen <=> 7,8-Dihydroxanthopterin + Formate + Glycolaldehyde (R11037, EC 1.13.11.81). Catalysed by 7,8-dihydroneopterin aldolase/epimerase/oxygenase: folB.
  7,8-Dihydroneopterin <=> 7,8-Dihydromonapterin (R11073, EC 5.1.99.8). Catalysed by 7,8-dihydroneopterin aldolase/epimerase/oxygenase: folB.
  Tetrahydrofolate <=> THF-L-glutamate. ATP + Tetrahydrofolate + L-Glutamate <=> ADP + Orthophosphate + THF-L-glutamate (R00942, EC 6.3.2.17). Catalysed by dihydrofolate synthase / folylpolyglutamate synthase: folC.
  4a-Hydroxytetrahydrobiopterin => Dihydrobiopterin. 4a-Hydroxytetrahydrobiopterin <=> Dihydrobiopterin + H2O (R04734, EC 4.2.1.96). Catalysed by 4a-hydroxytetrahydrobiopterin dehydratase: dcoH1 (cce_1377), dcoH2 (cce_2226).
  Molybdoenzyme molybdenum cofactor => Guanylyl molybdenum cofactor. Molybdoenzyme molybdenum cofactor + GTP <=> Guanylyl molybdenum cofactor + Diphosphate (R11581, EC 2.7.7.77). Catalysed by molybdenum cofactor guanylyltransferase: cce_0097.
  Molybdoenzyme molybdenum cofactor => Cytidylyl molybdenum cofactor. Molybdoenzyme molybdenum cofactor + CTP <=> Cytidylyl molybdenum cofactor + Diphosphate (R11582, EC 2.7.7.76). Catalysed by molybdenum cofactor cytidylyltransferase: cce_3339.
  Chorismate => 4-Amino-4-deoxychorismate. Chorismate + L-Glutamine <=> 4-Amino-4-deoxychorismate + L-Glutamate (R01716, EC 2.6.1.85). Catalysed by para-aminobenzoate synthetase component I: trpE2 (cce_3401).
  4-Amino-4-deoxychorismate => 4-Aminobenzoate. 4-Amino-4-deoxychorismate <=> 4-Aminobenzoate + Pyruvate (R05553, EC 4.1.3.38). Catalysed by 4-amino-4-deoxychorismate lyase: cce_3751.
  THF-polyglutamate <=> THF-polyglutamate. ATP + THF-polyglutamate(n) + L-Glutamate <=> ADP + Orthophosphate + THF-polyglutamate(n+1) (R04241, EC 6.3.2.17). Catalysed by dihydrofolate synthase / folylpolyglutamate synthase: folC.

The pathway described above: Folate biosynthesis - Crocosphaera subtropica
KEGG pathway cyt00790
Class: Metabolism > Metabolism of cofactors and vitamins

## Modules complete in this genome
  Molybdenum cofactor biosynthesis, GTP => molybdenum cofactor (M00880)
  PreQ1 biosynthesis, GTP => 7-Aminomethyl-7-deazaguanine (M00988)
